One subsystem of AGORA2 Geimonas aurantiaca T 27, a genome-scale metabolic model of Geimonas aurantiaca T 27, version 2.01: 4 reactions and 5 genes.
Reactions are grouped by the subsystem they have in other AGORA2 strains.

1. Galactokinase, EC 2.7.1.6
   ATP + D-Galactose => ADP + D-galactopyranose 1-phosphate + H+  (cytoplasm)
   Genes: GAU_RS12770

2. UDPglucose-Hexose-1-Phosphate Uridylyltransferase, EC 2.7.7.12
   D-galactopyranose 1-phosphate + UDPglucose <=> D-Glucose 1-phosphate + UDP-D-galactose(2-)  (cytoplasm)

3. UTP-Glucose-1-Phosphate Uridylyltransferase, EC 2.7.7.9
   D-Glucose 1-phosphate + H+ + UTP <=> Diphosphate + UDPglucose  (cytoplasm)

4. UDPglucose 4-Epimerase, EC 5.1.3.2
   UDPglucose <=> UDP-D-galactose(2-)  (cytoplasm)
   Genes: GAU_RS15755 or GAU_RS13905 or GAU_RS10105 or GAU_RS09990

Subsystem: Galactose metabolism